UMP biosynthesis via salvage pathway in Pradoshia eiseniae

Class: Pyrimidine metabolism. Proteins placed by automatic annotation (unreviewed entries).

Sub-pathway: UMP from uracil
Step 1 of 1: uracil phosphoribosyltransferase (EC 2.4.2.9). Genes: upp (CYL18_05780, A0A2S7N296)
  UMP + diphosphate = 5-phospho-alpha-D-ribose 1-diphosphate + uracil [RHEA:13017]

Sub-pathway: UMP from uridine
Step 1 of 1: uridine/cytidine kinase (EC 2.7.1.48). Genes: udk (CYL18_00535, A0A2S7N2W3)
  uridine + ATP = UMP + ADP + H(+) [RHEA:16825]
  cytidine + ATP = CMP + ADP + H(+) [RHEA:24674]
